A KEGG organism pathway
Organism: Pteronotus mesoamericanus (Parnell's mustached bat) (Eukaryotes > Animals > Mammals > Chiroptera)
Genes are placed on KEGG's reference pathway by orthology. The organism may not use every step.

Reaction sequence 1:
(1) sn-Glycerol 3-phosphate => 1-Acyl-sn-glycerol 3-phosphate. sn-Glycerol 3-phosphate + Acyl-CoA <=> 1-Acyl-sn-glycerol 3-phosphate + CoA (R00851, EC 2.3.1.15). Catalysed by glycerol-3-phosphate O-acyltransferase 1/2: GPAT2 (129072112), GPAM (129077177); glycerol-3-phosphate O-acyltransferase 3/4: GPAT4 (129064795), GPAT3 (129085386).
(2) 1-Acyl-sn-glycerol 3-phosphate => Phosphatidate. Phosphatidate + CoA <=> 1-Acyl-sn-glycerol 3-phosphate + Acyl-CoA (R02241, EC 2.3.1.51). Catalysed by lysophosphatidate acyltransferase: AGPAT1 (129067342), AGPAT2 (129079546); lysocardiolipin and lysophospholipid acyltransferase: LCLAT1 (129066584); lysophospholipid acyltransferase 1/2: MBOAT2 (129067716), MBOAT1 (129085788); lysophosphatidic acid acyltransferase / lysophosphatidylinositol acyltransferase: AGPAT3 (129074910), AGPAT4 (129088008); lysophosphatidiate acyltransferase: AGPAT5 (129064907).
(3) Phosphatidate => 1,2-Diacyl-sn-glycerol. Phosphatidate + H2O <=> 1,2-Diacyl-sn-glycerol + Orthophosphate (R02239, EC 3.1.3.4). Catalysed by phospholipid phosphatase: PLPP3 (129070675), PLPP1 (129071971), PLPP2 (129072433); phosphatidate phosphatase LPIN: LPIN1 (129067565), LPIN3 (129070695), LPIN2 (129078615); diacylglycerol diphosphate phosphatase / phosphatidate phosphatase: PLPP5 (129064812).
(4) 1,2-Diacyl-sn-glycerol => Triacylglycerol. Triacylglycerol + CoA <=> 1,2-Diacyl-sn-glycerol + Acyl-CoA (R02251, EC 2.3.1.20). Catalysed by diacylglycerol O-acyltransferase 1: DGAT1 (129084398); diacylglycerol O-acyltransferase 2: DGAT2 (129072761); 2-acylglycerol O-acyltransferase 3: MOGAT3 (129083335).

Reaction sequence 2:
(1) Triacylglycerol => 1,2-Diacyl-sn-glycerol. Triacylglycerol + H2O <=> 1,2-Diacyl-sn-glycerol + Fatty acid (R02250, EC 3.1.1.3). Catalysed by bile salt-stimulated lipase: CEL (129079559); patatin-like phospholipase domain-containing protein 3: PNPLA3 (129077912); pancreatic triacylglycerol lipase: PNLIP (129077323); pancreatic lipase-related protein 1: PNLIPRP1 (129077325); pancreatic lipase-related protein 2: 129077326; pancreatic lipase-related protein 3: PNLIPRP3 (129077322); patatin-like phospholipase domain-containing protein 2: PNPLA2 (129073133); hepatic triacylglycerol lipase: LIPC (129064212); endothelial lipase: LIPG (129078712).
(2) 1,2-Diacyl-sn-glycerol => 1-Acylglycerol. 1,2-Diacyl-sn-glycerol + H2O <=> 1-Acylglycerol + Fatty acid (R02687, EC 3.1.1.3). Catalysed by bile salt-stimulated lipase: CEL; patatin-like phospholipase domain-containing protein 3: PNPLA3; pancreatic triacylglycerol lipase: PNLIP; pancreatic lipase-related protein 1: PNLIPRP1; pancreatic lipase-related protein 2: 129077326; pancreatic lipase-related protein 3: PNLIPRP3; patatin-like phospholipase domain-containing protein 2: PNPLA2; hepatic triacylglycerol lipase: LIPC; endothelial lipase: LIPG.
(3) 1-Acylglycerol => Glycerol. 1-Acylglycerol + H2O <=> Glycerol + Fatty acid (R01351, EC 3.1.1.23). Catalysed by acylglycerol lipase: MGLL (129081814); abhydrolase domain-containing protein 16A: ABHD16A (129067315).

Further reactions:
- Glycerol => sn-Glycerol 3-phosphate. ATP + Glycerol <=> ADP + sn-Glycerol 3-phosphate (R00847, EC 2.7.1.30). Catalysed by glycerol kinase: GK (129065282), GK2 (129084083), 129085192.
- 1-Acylglycerol => 1-Acyl-sn-glycerol 3-phosphate. ATP + 1-Acylglycerol <=> ADP + 1-Acyl-sn-glycerol 3-phosphate (R02757, EC 2.7.1.94). Catalysed by acylglycerol kinase: AGK (129062833).
- 1-Acylglycerol => 1,2-Diacyl-sn-glycerol. Acyl-CoA + 1-Acylglycerol <=> CoA + 1,2-Diacyl-sn-glycerol (R03755, EC 2.3.1.22). Catalysed by 2-acylglycerol O-acyltransferase 3: MOGAT3; 2-acylglycerol O-acyltransferase 2: MOGAT2 (129072687); 2-acylglycerol O-acyltransferase 1: MOGAT1 (129080313).
- 1,2-Diacyl-sn-glycerol => Phosphatidate. ATP + 1,2-Diacyl-sn-glycerol <=> ADP + Phosphatidate (R02240, EC 2.7.1.107). Catalysed by diacylglycerol kinase (ATP): DGKI (129063295), DGKB (129063384), DGKK (129065113), DGKD (129068888), DGKQ (129077474), DGKG (129079854), DGKE (129080164), DGKH (129080888), DGKZ (129081449), DGKA (129084779).
- Digalactosyl-diacylglycerol => 1,2-Diacyl-3-beta-D-galactosyl-sn-glycerol. Digalactosyl-diacylglycerol + H2O <=> 1,2-Diacyl-3-beta-D-galactosyl-sn-glycerol + D-Galactose (R04470, EC 3.2.1.22). Catalysed by alpha-galactosidase: GLA (129069612).
- Triacylglycerol => Fatty acid + 1,2-Diacyl-sn-glycerol. Glycerol + Fatty acid <=> Triacylglycerol (R01350, EC 3.1.1.34). Catalysed by lipoprotein lipase: LPL (129075003).
- 1-Acylglycerol => 1,2-Diacyl-sn-glycerol. 2,3-Dehydroacyl-CoA + 1-Acylglycerol <=> CoA + 1,2-Diacyl-sn-glycerol (R03756, EC 2.3.1.22). Catalysed by 2-acylglycerol O-acyltransferase 3: MOGAT3; 2-acylglycerol O-acyltransferase 2: MOGAT2; 2-acylglycerol O-acyltransferase 1: MOGAT1.
- Glycerone => Glycerone phosphate. ATP + Glycerone <=> ADP + Glycerone phosphate (R01011, EC 2.7.1.29). Catalysed by triose/dihydroxyacetone kinase / FAD-AMP lyase (cyclizing): TKFC (129062663).
- Glycerol <=> D-Glyceraldehyde. Glycerol + NAD+ <=> D-Glyceraldehyde + NADH + H+ (R01036, EC 1.1.1.21). Catalysed by aldehyde reductase: AKR1B1 (129062863), 129080771.
- D-Glyceraldehyde <=> D-Glycerate. D-Glyceraldehyde + NAD+ + H2O <=> D-Glycerate + NADH + H+ (R01752, EC 1.2.1.3). Catalysed by aldehyde dehydrogenase (NAD+): ALDH3A2 (129068768), ALDH1B1 (129079409), ALDH16A1 (129082929), ALDH2 (129087308); aldehyde dehydrogenase family 9 member A1: ALDH9A1 (129082069); aldehyde dehydrogenase family 7 member A1: ALDH7A1 (129083866).
- D-Glycerate => 2-Phospho-D-glycerate. D-Glycerate + ATP <=> 2-Phospho-D-glycerate + ADP (R08572, EC 2.7.1.165). Catalysed by glycerate 2-kinase: GLYCTK (129088387).
- Glycerol <=> D-Glyceraldehyde. Glycerol + NADP+ <=> D-Glyceraldehyde + NADPH + H+ (R01041, EC 1.1.1.2, 1.1.1.21). Catalysed by alcohol dehydrogenase (NADP+): AKR1A1 (129069398); aldehyde reductase: AKR1B1, 129080771.

Compounds on the reference map, across all species:
UDP-glucose; Acyl-CoA; sn-Glycerol 3-phosphate; D-Glucose 1-phosphate; Glycerone phosphate; Glycerol; Fatty acid; Acyl-[acyl-carrier protein]; Glycerone; 3-Phospho-D-glycerate; D-Glycerate; Phosphatidate; Triacylglycerol; D-Glyceraldehyde; 2-Phospho-D-glycerate; 1,2-Diacyl-sn-glycerol; 1-Acyl-sn-glycerol 3-phosphate; 3-Hydroxypropanal; 1-Acylglycerol; Acyl phosphate; Propane-1,3-diol; 1,2-Diacyl-3-beta-D-galactosyl-sn-glycerol; 3-D-Glucosyl-1,2-diacylglycerol; 2-Acyl-3-O-(beta-D-galactosyl)-sn-glycerol; 1,2-Diacyl-3-[3-(alpha-D-N-acetylneuraminyl)-beta-D-galactosyl]-sn-glycerol; 3-beta-D-Galactosyl-sn-glycerol; Digalactosyl-diacylglycerol; Acyl1-monogalactosyl-diacylglycerol; Diglucosyldiacylglycerol; Glycerophosphoglycoglycerolipid; Lipoteichoic acid; 1,2-Diacyl-3-alpha-D-glucosyl-sn-glycerol; alpha-Kojibiosyldiacylglycerol; UDP-6-sulfoquinovose; Sulfoquinovosyldiacylglycerol; Glycerophosphoglycoglycerolipid; Lipoteichoic acid; 1,2-Diacyl-3-O-[beta-D-galactosyl-(1->6)-beta-D-galactosyl]-sn-glycerol

Name of this pathway: Glycerolipid metabolism - Pteronotus mesoamericanus (Parnell's mustached bat)
KEGG pathway ppam00561
Class: Metabolism > Lipid metabolism

Modules complete in this genome:
- Acylglycerol degradation (M00098)
- Triacylglycerol biosynthesis (M00089)

Related pathways:
- Glycolysis / Gluconeogenesis; Fatty acid degradation; Glycerophospholipid metabolism
